Glycerophospholipid metabolism - Denitratisoma sp. DHT3
KEGG pathway deni00564
Organism: Denitratisoma sp. DHT3 (Prokaryotes > Bacteria > Betaproteobacteria > Denitratisoma)
The steps and any description are KEGG's general ones. This genome's genes are matched to them by orthology.
Only part of this genome's gene assignments is listed here.
Class: Metabolism > Lipid metabolism

Reactions:
  CDP-diacylglycerol => Phosphatidylserine. CDP-diacylglycerol + L-Serine <=> CMP + Phosphatidylserine (R01800, EC 2.7.8.8). Catalysed by CDP-diacylglycerol---serine O-phosphatidyltransferase: pssA (B9N43_01805).
  CDP-diacylglycerol => Phosphatidylglycerophosphate. CDP-diacylglycerol + sn-Glycerol 3-phosphate <=> CMP + Phosphatidylglycerophosphate (R01801, EC 2.7.8.5). Catalysed by CDP-diacylglycerol---glycerol-3-phosphate 3-phosphatidyltransferase: pgsA (B9N43_03345).

Modules complete in this genome:
  Phosphatidylethanolamine (PE) biosynthesis, PA => PS => PE (M00093)
